3-phosphoinositide biosynthesis

Organism: Kalanchoe laxiflora
Source: KlaxifloraCyc enzyme list, placed on PMN pathways by enzyme name (computationally predicted pathway/genome database)

Identifier: PWY-6352
Synonyms: phosphatidylinositol-3,4-bisphosphate biosynthesis; phosphatidylinositol 3-phosphate biosynthesis; phosphatidylinositol-3,4,5-triphosphate biosynthesis
Pathway class: Phospholipid Biosynthesis
Linked pathways: myo-inositol -> myo-inositol biosynthesis
Evidence in the reference record: computational

Summary (from the reference record of this pathway):
Phosphoinositides play a key role in signal transduction in the eukaryotic cell, transmitting signals from the cell surface to modulate intracellular processes. One well known phosphoinositide pathway produces the secondary messengers D-myo-inositol (1,4,5)-trisphosphate and diacylglycerol and is described in D-myo-inositol (1,4,5)-trisphosphate biosynthesis.

The 3-phosphoinositide pathway described here is another one of the major pathways of intracellular signal transduction. At the center of this pathway are the phosphatidylinositol 3-kinases (PI 3-kinases), enzymes that produce the monophosphate phosphatidylinositol 3-phosphate, the bisphosphate phosphatidylinositol 3,4-bisphosphate and the trisphosphate phosphatidylinositol 3,4,5-trisphosphate, all important compounds in signaling cascades that influences a wide variety of cellular functions.

The 3-phosphoinositide pathway has been implicated in growth factor-dependent mitogenesis, membrane ruffling and glucose uptake, cell proliferation, oncogenic transformation, cell survival, cell migration, and intracellular protein trafficking. [PMID 8086005]. Some of the products of the PI 3-kinases, namely phosphatidylinositol 3,4-bisphosphate and the trisphosphate phosphatidylinositol 3,4,5-trisphosphate, are almost absent in quiescent cells but are produced rapidly upon stimulation by a variety of factors, suggesting a likely function as second messengers. In addition, these compounds do not seem to be substrates for phospholipases C [PMID 2553693], and it has been proposed that they may act via the activation of certain protein kinases such as Akt/RAC/PKB and certain protein kinase C isoforms [PMID 8181054, 7798235].

The enzymes responsible for the generation of 3' phosphoinositides, phosphatidylinositol 3-kinases, have been assigned to three classes based on structural similarity, substrate specificity, and probable mechanism of activation [PMID 9247130].

Class I is composed of heterodimeric enzymes, each containing one catalytic subunit, encoded by PIK3CA, PIK3CB, PIK3CG or PIK3CD, and one regulatory subunit, encoded by PIK3R1, PIK3R2, PIK3R3, PIK3R5 or PIK3R6. Even though all class I enzymes can phosphorylate in vitro phosphatidylinositol, a 1-phosphatidyl-1D-myo-inositol 4-phosphate and a 1-phosphatidyl-1D-myo-inositol 4,5-bisphosphate, only the later is beleived to be the in vivo substrate (EC 2.7.1.153).

Class II enzymes are monomeric proteins that are distinguished by a carboxy-terminal C2 (CalB) Ca2+-binding domain [PMID 9632630], and are encoded by PIK3C2A, PIK3C2B and PIK3C2G. They accept several types of substrates, and are the only mammalian enzyme thought to catalyze EC 2.7.1.154.

Class III enzymes are heterodimeric, composed of a catalytic subunit (PIK3C3) and a regulatory subunit (PIK3R4). These enzymes, which are homologs of the yeast Vps34p protein, can only phosphorylate an L-1-phosphatidyl-inositol (EC 2.7.1.137).

Reactions in order:
1. a CDP-diacylglycerol + myo-inositol => a 1-phosphatidyl-1D-myo-inositol + CMP + H+ (EC 2.7.8.11; 2.7.8.11-RXN)
   enzyme: phosphatidylinositol synthase, encoded by Kalax.0873s0021, Kalax.0013s0114
2. a 1-phosphatidyl-1D-myo-inositol + ATP => a 1-phosphatidyl-1D-myo-inositol 3-phosphate + ADP + H+ (EC 2.7.1.137; 1-PHOSPHATIDYLINOSITOL-3-KINASE-RXN)
   enzyme: phosphatidylinositol 3-kinase, encoded by Kalax.1331s0006, Kalax.0087s0058, Kalax.0009s0011, Kalax.1838s0002
3. a 1-phosphatidyl-1D-myo-inositol 3-phosphate + ATP => 1-phosphatidyl-1D-myo-inositol 3,5-bisphosphate + ADP + H+ (EC 2.7.1.150; 2.7.1.150-RXN)
   enzyme: phosphatidylinositol-3-phosphate 5-kinase, encoded by Kalax.0129s0040, Kalax.0321s0001, Kalax.0001s0005, Kalax.0271s0007, Kalax.0518s0016, Kalax.0864s0015, Kalax.0126s0076, Kalax.0675s0010, Kalax.0577s0013, Kalax.0023s0037, Kalax.0037s0118
   follows step 4
4. 1-phosphatidyl-1D-myo-inositol 3,5-bisphosphate + H2O => a 1-phosphatidyl-1D-myo-inositol 3-phosphate + phosphate (EC 3.1.3; RXN-10938)
   enzyme: PI(3,5)P25'phosphatase, encoded by Kalax.0105s0030, Kalax.0244s0027, Kalax.0891s0004, Kalax.0964s0015, Kalax.0236s0012, Kalax.0258s0014, Kalax.0001s0219, Kalax.1027s0001, Kalax.0661s0021, Kalax.0671s0015, Kalax.0012s0108, Kalax.0333s0019, Kalax.0023s0036, Kalax.0612s0011
5. a 1-phosphatidyl-1D-myo-inositol + ATP => a 1-phosphatidyl-1D-myo-inositol 4-phosphate + ADP + H+ (EC 2.7.1.67; 1-PHOSPHATIDYLINOSITOL-KINASE-RXN)
   enzyme: phosphatidylinositol 4-kinase, encoded by Kalax.0156s0058, Kalax.0161s0029, Kalax.0046s0026, Kalax.0026s0188, Kalax.0005s0082, Kalax.0005s0119, Kalax.0137s0041, Kalax.0009s0143, Kalax.0106s0004, Kalax.0191s0039, Kalax.0325s0002, Kalax.0569s0017, Kalax.0751s0005, Kalax.0007s0093, Kalax.0745s0010, Kalax.0218s0050, Kalax.0146s0003, Kalax.0132s0030, Kalax.0308s0034, Kalax.0017s0164, Kalax.1092s0003
   follows step 1
6. a 1-phosphatidyl-1D-myo-inositol 4-phosphate + ATP => a 1-phosphatidyl-1D-myo-inositol 4,5-bisphosphate + ADP + H+ (EC 2.7.1.68; 2.7.1.68-RXN)
   enzyme: phosphatidylinositol 4 phosphate 5 kinase, encoded by Kalax.0814s0004, Kalax.0156s0049, Kalax.0111s0042, Kalax.0002s0328, Kalax.0768s0005, Kalax.1817s0001, Kalax.0435s0030, Kalax.0100s0095, Kalax.1179s0005, Kalax.0755s0006, Kalax.0176s0060, Kalax.0473s0019, Kalax.0228s0019, Kalax.0098s0066, Kalax.0038s0056, Kalax.0044s0105, Kalax.0103s0085, Kalax.0145s0030, Kalax.0004s0299, Kalax.0428s0026, Kalax.0282s0004, Kalax.0399s0004, Kalax.0012s0156, Kalax.0048s0104, Kalax.0123s0027, Kalax.1466s0005, Kalax.0419s0034, Kalax.0101s0058, Kalax.0058s0001, Kalax.0132s0050, Kalax.1051s0012, Kalax.0037s0058, Kalax.0029s0077
7. a 1-phosphatidyl-1D-myo-inositol 4,5-bisphosphate + ATP => 1-phosphatidyl-1D-myo-inositol 3,4,5-trisphosphate + ADP + H+ (EC 2.7.1.153; 2.7.1.153-RXN)
   no enzyme is linked to this step in the database
8. a 1-phosphatidyl-1D-myo-inositol 4-phosphate + ATP => a 1-phosphatidyl-1D-myo-inositol 3,4-bisphosphate + ADP + H+ (EC 2.7.1.154; 2.7.1.154-RXN)
   no enzyme is linked to this step in the database
   follows step 5

Genes (85): Kalax.0873s0021, Kalax.0013s0114, Kalax.1331s0006, Kalax.0087s0058, Kalax.0009s0011, Kalax.1838s0002, Kalax.0129s0040, Kalax.0321s0001, Kalax.0001s0005, Kalax.0271s0007, Kalax.0518s0016, Kalax.0864s0015, Kalax.0126s0076, Kalax.0675s0010, Kalax.0577s0013, Kalax.0023s0037, Kalax.0037s0118, Kalax.0105s0030, Kalax.0244s0027, Kalax.0891s0004, Kalax.0964s0015, Kalax.0236s0012, Kalax.0258s0014, Kalax.0001s0219, Kalax.1027s0001, Kalax.0661s0021, Kalax.0671s0015, Kalax.0012s0108, Kalax.0333s0019, Kalax.0023s0036, Kalax.0612s0011, Kalax.0156s0058, Kalax.0161s0029, Kalax.0046s0026, Kalax.0026s0188, Kalax.0005s0082, Kalax.0005s0119, Kalax.0137s0041, Kalax.0009s0143, Kalax.0106s0004, Kalax.0191s0039, Kalax.0325s0002, Kalax.0569s0017, Kalax.0751s0005, Kalax.0007s0093, Kalax.0745s0010, Kalax.0218s0050, Kalax.0146s0003, Kalax.0132s0030, Kalax.0308s0034, Kalax.0017s0164, Kalax.1092s0003, Kalax.0814s0004, Kalax.0156s0049, Kalax.0111s0042, Kalax.0002s0328, Kalax.0768s0005, Kalax.1817s0001, Kalax.0435s0030, Kalax.0100s0095, Kalax.1179s0005, Kalax.0755s0006, Kalax.0176s0060, Kalax.0473s0019, Kalax.0228s0019, Kalax.0098s0066, Kalax.0038s0056, Kalax.0044s0105, Kalax.0103s0085, Kalax.0145s0030, Kalax.0004s0299, Kalax.0428s0026, Kalax.0282s0004, Kalax.0399s0004, Kalax.0012s0156, Kalax.0048s0104, Kalax.0123s0027, Kalax.1466s0005, Kalax.0419s0034, Kalax.0101s0058, Kalax.0058s0001, Kalax.0132s0050, Kalax.1051s0012, Kalax.0037s0058, Kalax.0029s0077
